# Endocytosis - Oryza glaberrima (African rice)
KEGG pathway ogl04144
Organism: Oryza glaberrima (African rice) (Eukaryotes > Plants > Monocots > Grass family)
Derived from the reference map by orthology, which does not show that the pathway is active here.
Class: Cellular Processes > Transport and catabolism

Interactions and regulation (reference wiring, genes placed by orthology):
  127773553 [CHMP5]/127775040 [CHMP5] binds 127777644 [VPS4].
  127777644 [VPS4] binds 127777359 [VTA1].
  127777441 [CHMP7] binds 127753853 [CHMP4A_B] group (127753853 [CHMP4A_B], 127756200 [CHMP4A_B], 127777130 [CHMP4A_B], 127779681 [CHMP4A_B], 127784315 [CHMP4A_B]).
  127753853 [CHMP4A_B] group binds 127762322 [PDCD6IP]/127786192 [PDCD6IP].
  127777215 [CHMP1] binds the complex of 127777644 [VPS4] + 127777359 [VTA1] and 127753875 [CHMP2A] group (127753875 [CHMP2A], 127767550 [CHMP2A], 127778936 [CHMP2A], 127752608 [CHMP2B]).

Genes:
  127754478: phosphatidylinositol 4-phosphate 5-kinase 6-like isoform X1 [K00889; EC 2.7.1.68]
  127754480: phosphatidylinositol 4-phosphate 5-kinase 6-like [K00889; EC 2.7.1.68]
  127756877: phosphatidylinositol 4-phosphate 5-kinase 6-like [K00889; EC 2.7.1.68]
  127763961: phosphatidylinositol 4-phosphate 5-kinase 9 [K00889; EC 2.7.1.68]
  127765195: phosphatidylinositol 4-phosphate 5-kinase 1 [K00889; EC 2.7.1.68]
  127767454: phosphatidylinositol 4-phosphate 5-kinase 1-like [K00889; EC 2.7.1.68]
  127767975: phosphatidylinositol 4-phosphate 5-kinase 6-like isoform X1 [K00889; EC 2.7.1.68]
  127769023: phosphatidylinositol 4-phosphate 5-kinase 1-like [K00889; EC 2.7.1.68]
  127780032: phosphatidylinositol 4-phosphate 5-kinase 6 [K00889; EC 2.7.1.68]
  127752471: phospholipase [K01115; EC 3.1.4.4]
  gamma: 1-like [K01115; EC 3.1.4.4]
  127760162: phospholipase
  alpha: 1 [K01115; EC 3.1.4.4]
  127761456: phospholipase [K01115; EC 3.1.4.4]
  delta-like: phospholipase D1/2 [K01115; EC 3.1.4.4]
  127765264: phospholipase
  127766176: phospholipase
  127768498: phospholipase
  127773758: phospholipase
  zeta: 1-like [K01115; EC 3.1.4.4]
  127774020: phospholipase
  127776725: phospholipase
  127777773: phospholipase
  127777848: phospholipase
  127780600: phospholipase
  127781351: phospholipase
  127781439: phospholipase
  127783925: phospholipase [K01115; EC 3.1.4.4]
  127784502: phospholipase
  delta: phospholipase D1/2 [K01115; EC 3.1.4.4]
  127762338: dynamin-2A-like [K01528; EC 3.6.5.5]
  127775649: dynamin-2B-like [K01528; EC 3.6.5.5]
  127781723: dynamin-2A-like [K01528; EC 3.6.5.5]
  127755573: clathrin heavy chain 1 [K04646]
  127758054: clathrin heavy chain 2 [K04646]
  127766711: AP-2 complex subunit alpha-2-like [K11824]
  127764235: AP-2 complex subunit mu [K11826]
  127757878: AP-2 complex subunit sigma [K11827]
  127761063: clathrin interactor EPSIN 1-like isoform X1 [K12471]
  127763189: clathrin interactor EPSIN 2 [K12471]
  127769982: clathrin interactor EPSIN 1-like [K12471]
  127781954: epsin-3-like [K12471]
  127767856: protein EARLY-RESPONSIVE TO DEHYDRATION 7, chloroplastic-like [K19366]
  127777991: protein EARLY-RESPONSIVE TO DEHYDRATION 7, chloroplastic-like [K19366]
  127782780: actin-related protein 2 [K17260]
  127762177: actin-related protein 3 isoform X1 [K18584]
  127781918: actin-related protein 3-like [K18584]
  127764769: actin-related protein 2/3 complex subunit 1B-like [K05757]
  127768489: actin-related protein 2/3 complex subunit 2A [K05758]
  127771365: actin-related protein 2/3 complex subunit 2B-like isoform X1 [K05758]
  127762144: actin-related protein 2/3 complex subunit 3 [K05756]
  127767548: actin-related protein 2/3 complex subunit 4 [K05755]
  127753987: actin-related protein 2/3 complex subunit 5A [K05754]
  127754273: heat shock cognate 70 kDa protein-like [K03283]
  127754275: heat shock cognate 70 kDa protein-like [K03283]
  127754277: heat shock cognate 70 kDa protein 1-like [K03283]
  127754384: heat shock cognate 70 kDa protein-like [K03283]
  127754934: heat shock cognate 70 kDa protein 2 [K03283]
  127758135: stromal 70 kDa heat shock-related protein, chloroplastic-like [K03283]
  127760755: heat shock 70 kDa protein 4 [K03283]
  127765435: heat shock cognate 70 kDa protein-like [K03283]
  127766189: heat shock cognate 70 kDa protein 2-like [K03283]
  127766501: heat shock cognate 70 kDa protein 2-like [K03283]
  127766502: heat shock cognate 70 kDa protein-like [K03283]
  127773224: heat shock 70 kDa protein 4-like [K03283]
  127773515: stromal 70 kDa heat shock-related protein, chloroplastic-like [K03283]
  127776239: uncharacterized protein LOC127776239 isoform X1 [K18465]
  127771546: uncharacterized protein LOC127771546 [K18464]
  127769689: uncharacterized protein LOC127769689 [K18463]
  127780886: F-actin-capping protein subunit alpha [K10364]
  127767575: probable F-actin-capping protein subunit beta isoform X1 [K10365]
  127763417: vacuolar protein sorting-associated protein 29 [K18467]
  127755474: vacuolar protein sorting-associated protein 26A-like [K18466]
  127758239: vacuolar protein sorting-associated protein 26A-like [K18466]
  127766206: vacuolar protein sorting-associated protein 35B [K18468]
  127779712: AMSH-like ubiquitin thioesterase 2 isoform X1 [K11866; EC 3.4.19.12]
  127782510: AMSH-like ubiquitin thioesterase 3 [K11866; EC 3.4.19.12]
  127785355: AMSH-like ubiquitin thioesterase 3 [K11866; EC 3.4.19.12]
  127760698: ras-related protein Rab7-like [K07897; EC 3.6.5.2]
  127774071: ras-related protein Rab7-like [K07897; EC 3.6.5.2]
  127774618: ras-related protein Rab7 [K07897; EC 3.6.5.2]
  127782646: ras-related protein Rab7 [K07897; EC 3.6.5.2]
  127763149: protein ELC-like [K12183]
  127761900: vacuolar protein sorting-associated protein 28 homolog 1 [K12184]
  127765303: vacuolar protein-sorting-associated protein 37 homolog 1-like isoform X1 [K12185]
  127766194: vacuolar protein-sorting-associated protein 37 homolog 1-like isoform X1 [K12185]
  127754112: vacuolar protein sorting-associated protein 22 homolog 1-like isoform X1 [K12188]
  127784933: vacuolar protein sorting-associated protein 22 homolog 1-like [K12188]
  127770087: vacuolar protein sorting-associated protein 36 [K12190]
  127772088: vacuolar protein sorting-associated protein 25 [K12189]
  127764324: vacuolar protein sorting-associated protein 20 homolog 2-like [K12195]
  127753853: vacuolar protein sorting-associated protein 32 homolog 2-like isoform X1 [K12194]
  127756200: vacuolar protein sorting-associated protein 32 homolog 2-like [K12194]
  127777130: vacuolar protein sorting-associated protein 32 homolog 2-like [K12194]
  127779681: vacuolar protein sorting-associated protein 32 homolog 1-like [K12194]
  127784315: vacuolar protein sorting-associated protein 32 homolog 2-like [K12194]
  127768593: vacuolar protein sorting-associated protein 24 homolog 1-like [K12193]
  127779471: vacuolar protein sorting-associated protein 24 homolog 1-like isoform X1 [K12193]
  127753875: vacuolar protein sorting-associated protein 2 homolog 1-like [K12191]
  127767550: vacuolar protein sorting-associated protein 2 homolog 2 [K12191]
  127778936: vacuolar protein sorting-associated protein 2 homolog 1-like isoform X1 [K12191]
  127752608: vacuolar protein sorting-associated protein 2 homolog 3 [K12192]
  127777441: uncharacterized protein LOC127777441 [K15053]
  127777644: protein SUPPRESSOR OF K(+) TRANSPORT GROWTH DEFECT 1 [K12196]
  127777359: protein HOMOLOG OF MAMMALIAN LYST-INTERACTING PROTEIN 5 [K12199]
  127777215: ESCRT-related protein CHMP1 [K12197]
  127773553: vacuolar protein sorting-associated protein 60.1-like [K12198]
  127775040: vacuolar protein sorting-associated protein 60.2-like [K12198]
  127762322: vacuolar-sorting protein BRO1-like [K12200]
  127786192: vacuolar-sorting protein BRO1 [K12200]
  127753053: uncharacterized protein LOC127753053 isoform X1 [K19367]
  127760138: sorting nexin 1 [K17917]
  127753164: ras-related protein RABF1-like [K07887]
  127756956: ras-related protein Rab5A [K07887]
  127766669: ras-related protein Rab5A-like [K07887]
  127767292: ras-related protein RABF1-like [K07887]
  127761192: EH domain-containing protein 1-like [K12483]
  127771420: EH domain-containing protein 1-like [K12483]
  127777480: EH domain-containing protein 1 [K12483]
  127762393: vacuolar protein sorting-associated protein 45 homolog isoform X1 [K12479]
  127766111: ras-related protein RABE1c [K07901]
  127774523: ras-related protein RABE1c-like [K07901]
  127779396: ras-related protein RABE1c-like [K07901]
  127780098: ras-related protein RABE1d-like [K07901]
  127766518: ras-related protein Rab11C [K07904]
  127772834: ras-related protein RABA1f [K07904]
  127773739: ras-related protein RABA2a-like [K07904]
  127776685: ras-related protein RIC2 [K07904]
  127783690: ras-related protein RABA1f-like [K07904]
  127762691: probable ADP-ribosylation factor GTPase-activating protein AGD11 [K12486]
  127762906: ADP-ribosylation factor GTPase-activating protein AGD12-like [K12486]
  127763009: ADP-ribosylation factor GTPase-activating protein AGD12-like [K12486]
  127773152: probable ADP-ribosylation factor GTPase-activating protein AGD11 [K12486]
  127777238: ADP-ribosylation factor GTPase-activating protein AGD12-like [K12486]
  127779579: ADP-ribosylation factor GTPase-activating protein AGD5 [K12486]
  127761751: ADP-ribosylation factor GTPase-activating protein AGD2-like isoform X1 [K12489]
  127782227: ADP-ribosylation factor GTPase-activating protein AGD3-like isoform X1 [K12489]
  127784560: ADP-ribosylation factor GTPase-activating protein AGD3-like [K12489]
  127768206: probable ADP-ribosylation factor GTPase-activating protein AGD6 [K12492]
  127753447: probable ADP-ribosylation factor GTPase-activating protein AGD8 [K12493]
  127767262: probable ADP-ribosylation factor GTPase-activating protein AGD9 [K12493]
  127762325: brefeldin A-inhibited guanine nucleotide-exchange protein 1-like [K18442]
  127765105: brefeldin A-inhibited guanine nucleotide-exchange protein 2 [K18442]
  127775667: brefeldin A-inhibited guanine nucleotide-exchange protein 1-like [K18442]
  127761934: ARF guanine-nucleotide exchange factor GNOM-like [K18443]
  127768673: ARF guanine-nucleotide exchange factor GNOM-like [K18443]
  127770089: ARF guanine-nucleotide exchange factor GNL2 [K18443]
  127752529: ADP-ribosylation factor isoform X1 [K07937]
  127762143: uncharacterized protein LOC127762143 [K07937]
  127762908: uncharacterized protein LOC127762908 [K07937]
  127765156: ADP-ribosylation factor 1-like [K07937]
  127770097: ADP-ribosylation factor 1 [K07937]
  127773870: ADP-ribosylation factor 2-like isoform X1 [K07937]
  127773918: ADP-ribosylation factor 2 [K07937]
  127775787: ADP-ribosylation factor-like [K07937]
  127779460: ADP-ribosylation factor 1 [K07937]
  127779462: ADP-ribosylation factor 1 [K07937]
